Organism: Halobacillus mangrovi. Proteins placed by automatic annotation (unreviewed entries).

Sub-pathway: sirohydrochlorin from precorrin-2
Step 1 of 1: precorrin-2 dehydrogenase (EC 1.3.1.76). Genes: HM131_11310 (A0A1W5ZVP9)
  precorrin-2 + NAD(+) = sirohydrochlorin + NADH + 2 H(+) [RHEA:15613]

Pathway: siroheme biosynthesis (porphyrin-containing compound metabolism) in Halobacillus mangrovi.
